Selenocysteinyl-tRNA(Sec) biosynthesis in Perkinsus marinus ATCC 50983

Class: Aminoacyl-tRNA biosynthesis. Proteins placed by automatic annotation (unreviewed entries).

Sub-pathway: selenocysteinyl-tRNA(Sec) from L-seryl-tRNA(Sec) (archaeal/eukaryal route)
Step 2 of 2: O-phospho-L-seryl-tRNA(Sec):L-selenocysteinyl-tRNA synthase (EC 2.9.1.2). Genes: Pmar_PMAR007385 (C5K6U3), Pmar_PMAR008681 (C5KRQ3), Pmar_PMAR015694 (C5KXA2), Pmar_PMAR025807 (C5LJD5), Pmar_PMAR011450 (C5M1I5)
  O-phospho-L-seryl-tRNA(Sec) + selenophosphate + H2O = L-selenocysteinyl-tRNA(Sec) + 2 phosphate [RHEA:25041]
